A KEGG organism pathway
Organism: Imperialibacter roseus (Prokaryotes > Bacteria > Bacteroidota > Imperialibacter)
Projected from a reference pathway through KEGG orthologs, so not all of it need apply to this organism.
Only part of this genome's gene assignments is listed here.

[Reaction sequence 1 (genes listed for only part of it)]
(1) L-Aspartate => Iminoaspartate. Reaction R00481 or R07410 or R07407.
(2) Iminoaspartate => Quinolinate. Reaction R04292.
(3) Quinolinate => Nicotinate D-ribonucleotide. Nicotinate D-ribonucleotide + Diphosphate + CO2 <=> Quinolinate + 5-Phospho-alpha-D-ribose 1-diphosphate (R03348, EC 2.4.2.19). Catalysed by nicotinate-nucleotide pyrophosphorylase (carboxylating): nadC (RT717_22565).
(4) Nicotinate D-ribonucleotide <=> Deamino-NAD+. ATP + Nicotinate D-ribonucleotide <=> Diphosphate + Deamino-NAD+ (R03005, EC 2.7.7.18). Catalysed by nicotinate-nucleotide adenylyltransferase: nadD (RT717_19230).
(5) Deamino-NAD+ => NAD+. ATP + Deamino-NAD+ + L-Glutamine + H2O <=> AMP + Diphosphate + NAD+ + L-Glutamate (R00257, EC 6.3.5.1). Catalysed by NAD+ synthase (glutamine-hydrolysing): nadE (RT717_02935).

[Further reactions]
- Nicotinate D-ribonucleotide => Nicotinate D-ribonucleoside. Nicotinate D-ribonucleotide + H2O <=> Nicotinate D-ribonucleoside + Orthophosphate (R03346, EC 3.1.3.5). Catalysed by 5'/3'-nucleotidase: surE (RT717_01545).
- Nicotinate D-ribonucleoside <=> Nicotinate. Nicotinate D-ribonucleoside + Orthophosphate <=> Nicotinate + alpha-D-Ribose 1-phosphate + H+ (R02295, EC 2.4.2.1). Catalysed by purine-nucleoside phosphorylase: RT717_17560.
- Nicotinamide => Nicotinate. Nicotinamide + H2O <=> Nicotinate + Ammonia (R01268, EC 3.5.1.19). Catalysed by nicotinamidase/pyrazinamidase: pncA (RT717_06720).
- Nicotinamide D-ribonucleotide <=> NAD+. ATP + Nicotinamide D-ribonucleotide <=> Diphosphate + NAD+ (R00137, EC 2.7.7.18). Catalysed by nicotinate-nucleotide adenylyltransferase: nadD.
- Nicotinamide D-ribonucleotide => Nicotinamide-beta-riboside. Nicotinamide D-ribonucleotide + H2O <=> Nicotinamide-beta-riboside + Orthophosphate (R02323, EC 3.1.3.5). Catalysed by 5'/3'-nucleotidase: surE.
- Nicotinamide-beta-riboside <=> Nicotinamide. Nicotinamide-beta-riboside + Orthophosphate <=> Nicotinamide + alpha-D-Ribose 1-phosphate (R02294, EC 2.4.2.1). Catalysed by purine-nucleoside phosphorylase: RT717_17560.

The pathway described above: Nicotinate and nicotinamide metabolism - Imperialibacter roseus
KEGG pathway iro00760
Class: Metabolism > Metabolism of cofactors and vitamins
